# A6IYG0
Organism: Rattus norvegicus (translated from human by orthology)
Evidence: text mining, prediction, high-throughput screens or automatic expansion of pathway diagrams; not curated as such by hand
Identifier: A6IYG0

Text-mined or predicted regulation:
Transcription factors without a cited paper, each regulates transcription of A6IYG0: A0A8I5ZMQ8, E2f4, Egr1, Ets1, Mitf [PAZAR, DoRothEA confidence D]; Brf2 [ReMap, DoRothEA confidence D]